Molybdopterin biosynthesis in Tetrapyrgos nigripes

Class: Cofactor biosynthesis. Proteins placed by automatic annotation (unreviewed entries).

Member: molybdopterin molybdotransferase (EC 2.10.1.1); molybdopterin adenylyltransferase (EC 2.7.7.75). Genes: D9758_004188 (A0A8H5LVJ7)
  adenylyl-molybdopterin + molybdate = Mo-molybdopterin + AMP + H(+) [RHEA:35047]
  molybdopterin + ATP + H(+) = adenylyl-molybdopterin + diphosphate [RHEA:31331]
Member: cyclic pyranopterin monophosphate synthase (EC 4.6.1.17). Genes: D9758_002187 (A0A8H5GNY0)
  (8S)-3',8-cyclo-7,8-dihydroguanosine 5'-triphosphate = cyclic pyranopterin phosphate + diphosphate [RHEA:49580]
